Propanoate metabolism in Kluyveromyces lactis
Subsystem of ecModel_batch (Yeast-Species-GEMs, ec_Kluyveromyces_lactis_GEM), a genome-scale metabolic model of Kluyveromyces lactis. It holds 29 reactions and 22 genes.

1. acetyl-CoA synthetase nuclear (r_0114), EC 6.2.1.1
   acetate + ATP + CoA → acetyl-CoA + AMP + diphosphate  (nucleus)
   Genes: ACS2

2. L-lactaldehyde:NADP+ 1-oxidoreductase (r_0688), EC 1.1.1.-, 1.1.1.21, 1.1.1.265, 1.1.1.283
   H+ + methylglyoxal + NADPH → (S)-lactaldehyde + NADP(+)  (cytoplasm)
   Genes: GRE3 or GRE2

3. 4-aminobutyrate transaminase (No1) (r_0068No1)
   2-oxoglutarate + gamma-aminobutyrate + 1.8038e-05 prot_Q6CJ86 → L-glutamate + succinic semialdehyde  (cytoplasm)
   Genes: UGA1

4. acetyl-CoA synthetase (No1) (r_0112No1)
   acetate + ATP + CoA + 2.9551e-08 prot_O60011 → acetyl-CoA + AMP + diphosphate  (cytoplasm)
   Genes: ACS1

5. acetyl-CoA C-acetyltransferase (r_0103), EC 2.3.1.9
   2 acetyl-CoA → acetoacetyl-CoA + CoA  (cytoplasm)
   Genes: ERG10

6. acetyl-CoA C-acetyltransferase (reversible) (r_0103_REV), EC 2.3.1.9
   acetoacetyl-CoA + CoA → 2 acetyl-CoA  (cytoplasm)
   Genes: ERG10

7. acetyl-CoA carboxylase, reaction (r_0109), EC 6.3.4.14
   acetyl-CoA + ATP + bicarbonate → ADP + H+ + malonyl-CoA + phosphate  (cytoplasm)
   Genes: BPL1 and ACC1

8. acetyl-CoA synthetase (No1) (r_0113No1)
   acetate [mitochondrion] + ATP [mitochondrion] + CoA [mitochondrion] + 2.9551e-08 prot_O60011 [cytoplasm] → acetyl-CoA [mitochondrion] + AMP [mitochondrion] + diphosphate [mitochondrion]
   Genes: ACS1

9. acetyl-CoA C-acetyltransferase (r_0104), EC 2.3.1.9
   2 acetyl-CoA → acetoacetyl-CoA + CoA  (mitochondrion)
   Genes: ERG10

10. acetyl-CoA C-acetyltransferase (reversible) (r_0104_REV), EC 2.3.1.9
   acetoacetyl-CoA + CoA → 2 acetyl-CoA  (mitochondrion)
   Genes: ERG10

11. acetyl-Coa carboxylase (r_0108), EC 6.3.4.14, 6.4.1.2
   acetyl-CoA + ATP + bicarbonate → ADP + H+ + malonyl-CoA + phosphate  (mitochondrion)
   Genes: HFA1

12. glycine cleavage system (No1) (r_0501No1)
   L-glycine [mitochondrion] + NAD [mitochondrion] + THF [mitochondrion] + 3.0899e-07 prot_Q6CR09 [cytoplasm] + 3.0899e-07 prot_Q6CR80 [cytoplasm] + 3.0899e-07 prot_Q6CW56 [cytoplasm] + 3.0899e-07 prot_Q6CY31 [cytoplasm] → 5,10-methylenetetrahydrofolate [mitochondrion] + ammonium [mitochondrion] + CO2 [mitochondrion] + NADH [mitochondrion]
   Genes: GCV3 and GCV1 and LPD1 and GCV2

13. pyruvate dehydrogenase (No1) (r_0961No1)
   CoA [mitochondrion] + NAD [mitochondrion] + pyruvate [mitochondrion] + 3.9739e-06 prot_Q6CR80 [cytoplasm] + 3.9739e-06 prot_O13366 [cytoplasm] + 3.9739e-06 prot_Q6CKM3 [cytoplasm] + 3.9739e-06 prot_Q6CL95 [cytoplasm] + 3.9739e-06 prot_Q6CNU8 [cytoplasm] → acetyl-CoA [mitochondrion] + CO2 [mitochondrion] + NADH [mitochondrion]
   Genes: PDB1 and PDA1 and LPD1 and PDX1 and LAT1

14. tetrahydrofolate aminomethyltransferase (No1) (r_1030No1)
   5,10-methenyl-THF [mitochondrion] + H2O [mitochondrion] + 3.0899e-07 prot_Q6CR09 [cytoplasm] + 3.0899e-07 prot_Q6CR80 [cytoplasm] + 3.0899e-07 prot_Q6CW56 [cytoplasm] + 3.0899e-07 prot_Q6CY31 [cytoplasm] → 5-formyltetrahydrofolic acid [mitochondrion] + H+ [mitochondrion]
   Genes: GCV3 and GCV1 and LPD1 and GCV2

15. aconitase (r_0117), EC 4.2.1.79
   2-methylcitrate → (2S,3R)-3-hydroxybutane-1,2,3-tricarboxylic acid  (mitochondrion)
   Genes: PDH1

16. aconitase (reversible) (r_0117_REV), EC 4.2.1.79
   (2S,3R)-3-hydroxybutane-1,2,3-tricarboxylic acid → 2-methylcitrate  (mitochondrion)
   Genes: PDH1

17. glycine-cleavage complex (lipoamide) (No1) (r_0504No1)
   H+ [mitochondrion] + L-glycine [mitochondrion] + lipoamide [mitochondrion] + 4.2801e-07 prot_Q6CR09 [cytoplasm] + 4.2801e-07 prot_Q6CR80 [cytoplasm] + 4.2801e-07 prot_Q6CW56 [cytoplasm] + 4.2801e-07 prot_Q6CY31 [cytoplasm] → CO2 [mitochondrion] + S(8)-aminomethyldihydrolipoamide [mitochondrion]
   Genes: GCV3 and GCV1 and LPD1 and GCV2

18. glycine-cleavage system (lipoamide) (No1) (r_0509No1)
   S(8)-aminomethyldihydrolipoamide [mitochondrion] + THF [mitochondrion] + 3.0899e-07 prot_Q6CR09 [cytoplasm] + 3.0899e-07 prot_Q6CR80 [cytoplasm] + 3.0899e-07 prot_Q6CW56 [cytoplasm] + 3.0899e-07 prot_Q6CY31 [cytoplasm] → 5,10-methylenetetrahydrofolate [mitochondrion] + ammonium [mitochondrion] + dihydrolipoamide [mitochondrion]
   Genes: GCV3 and GCV1 and LPD1 and GCV2

19. glycine-cleavage complex (lipoamide) (arm) (arm_r_0505)
   dihydrolipoamide + NAD → pmet_r_0505  (mitochondrion)
   Genes: (GCV3 and GCV1 and LPD1 and GCV2) or (KGD2 and LPD1 and KGD1)

20. glycine-cleavage complex (lipoamide) (No1) (r_0505No1)
   3.0899e-07 prot_Q6CR09 [cytoplasm] + 3.0899e-07 prot_Q6CR80 [cytoplasm] + 3.0899e-07 prot_Q6CW56 [cytoplasm] + 3.0899e-07 prot_Q6CY31 [cytoplasm] + pmet_r_0505 [mitochondrion] → H+ [mitochondrion] + lipoamide [mitochondrion] + NADH [mitochondrion]
   Genes: GCV3 and GCV1 and LPD1 and GCV2

21. oxoglutarate dehydrogenase (lipoamide) (No1) (r_0832No1)
   2-oxoglutarate [mitochondrion] + H+ [mitochondrion] + lipoamide [mitochondrion] + 4.2801e-07 prot_Q6CR80 [cytoplasm] + 4.2801e-07 prot_Q6CLA7 [cytoplasm] + 4.2801e-07 prot_Q6CQK0 [cytoplasm] → CO2 [mitochondrion] + S(8)-succinyldihydrolipoamide [mitochondrion]
   Genes: KGD2 and LPD1 and KGD1

22. oxoglutarate dehydrogenase (dihydrolipoamide S-succinyltransferase) (No1) (r_0831No1)
   CoA [mitochondrion] + S(8)-succinyldihydrolipoamide [mitochondrion] + 3.0899e-07 prot_Q6CR80 [cytoplasm] + 3.0899e-07 prot_Q6CLA7 [cytoplasm] + 3.0899e-07 prot_Q6CQK0 [cytoplasm] → dihydrolipoamide [mitochondrion] + succinyl-CoA [mitochondrion]
   Genes: KGD2 and LPD1 and KGD1

23. succinate-CoA ligase (ADP-forming) (No1) (r_1022No1)
   ADP [mitochondrion] + phosphate [mitochondrion] + succinyl-CoA [mitochondrion] + 1.382e-06 prot_Q6CPP8 [cytoplasm] + 1.382e-06 prot_Q6CXU7 [cytoplasm] → ATP [mitochondrion] + CoA [mitochondrion] + succinate [mitochondrion]
   Genes: LSC2 and LSC1

24. glycine-cleavage complex (lipoamide) (No2) (r_0505No2)
   3.0899e-07 prot_Q6CR80 [cytoplasm] + pmet_r_0505 [mitochondrion] + 3.0899e-07 prot_Q6CLA7 [cytoplasm] + 3.0899e-07 prot_Q6CQK0 [cytoplasm] → H+ [mitochondrion] + lipoamide [mitochondrion] + NADH [mitochondrion]
   Genes: KGD2 and LPD1 and KGD1

25. glycine-cleavage complex (lipoylprotein) (No1) (r_0506No1)
   H+ [mitochondrion] + L-glycine [mitochondrion] + lipoylprotein [mitochondrion] + 3.0899e-07 prot_Q6CR09 [cytoplasm] + 3.0899e-07 prot_Q6CR80 [cytoplasm] + 3.0899e-07 prot_Q6CW56 [cytoplasm] + 3.0899e-07 prot_Q6CY31 [cytoplasm] → CO2 [mitochondrion] + S(8)-aminomethyldihydrolipoylprotein [mitochondrion]
   Genes: GCV3 and GCV1 and LPD1 and GCV2

26. glycine-cleavage complex (lipoylprotein) (No1) (r_0507No1)
   S(8)-aminomethyldihydrolipoylprotein [mitochondrion] + THF [mitochondrion] + 3.0899e-07 prot_Q6CR09 [cytoplasm] + 3.0899e-07 prot_Q6CR80 [cytoplasm] + 3.0899e-07 prot_Q6CW56 [cytoplasm] + 3.0899e-07 prot_Q6CY31 [cytoplasm] → 5,10-methylenetetrahydrofolate [mitochondrion] + ammonium [mitochondrion] + dihydrolipoylprotein [mitochondrion]
   Genes: GCV3 and GCV1 and LPD1 and GCV2

27. glycine-cleavage complex (lipoylprotein) (No1) (r_0508No1)
   dihydrolipoylprotein [mitochondrion] + NAD [mitochondrion] + 3.0899e-07 prot_Q6CR09 [cytoplasm] + 3.0899e-07 prot_Q6CR80 [cytoplasm] + 3.0899e-07 prot_Q6CW56 [cytoplasm] + 3.0899e-07 prot_Q6CY31 [cytoplasm] → H+ [mitochondrion] + lipoylprotein [mitochondrion] + NADH [mitochondrion]
   Genes: GCV3 and GCV1 and LPD1 and GCV2

28. itaconate-CoA ligase (ADP-forming) (No1) (r_0668No1)
   ATP [mitochondrion] + CoA [mitochondrion] + itaconate [mitochondrion] + 4.7241e-06 prot_Q6CPP8 [cytoplasm] + 4.7241e-06 prot_Q6CXU7 [cytoplasm] → ADP [mitochondrion] + itaconyl-CoA [mitochondrion] + phosphate [mitochondrion]
   Genes: LSC2 and LSC1

29. itaconate-CoA ligase (ADP-forming) (reversible) (No1) (r_0668_REVNo1)
   ADP [mitochondrion] + itaconyl-CoA [mitochondrion] + phosphate [mitochondrion] + 1.2626e-05 prot_Q6CPP8 [cytoplasm] + 1.2626e-05 prot_Q6CXU7 [cytoplasm] → ATP [mitochondrion] + CoA [mitochondrion] + itaconate [mitochondrion]
   Genes: LSC2 and LSC1

Genes: ERG10, HFA1, BPL1, ACC1, ACS2, PDH1, GRE3, GRE2, UGA1, ACS1, GCV3, GCV1, LPD1, GCV2, KGD2, KGD1, LSC2, LSC1, PDB1, PDA1, PDX1, LAT1